Lyases: other lyases (EC 4.99) in the metabolic network seed_Seed214092_1 of Yersinia pestis

- protoheme ferro-lyase (protoporphyrin-forming) (rxn00224): Protoporphyrin + Fe(2+) <=> heme b + 2 H(+) [cytoplasm]. Genes: peg.3111. EC 4.99.1.1
- S-Adenosyl-L-methionine:uroporphyrin-III C-methyltransferase (rxn02056): siroheme + 2 H(+) <=> Fe(2+) + sirohydrochlorin [cytoplasm]. Genes: peg.3346 or peg.330. EC 4.99.1.4
